Saccharomyces_eubayanus (Yeast-Species-GEMs, models): Alanine, aspartate and glutamate metabolism
Organism: Saccharomyces eubayanus
30 reactions and 26 genes.

- 1-pyrroline-5-carboxylate + 2 H2O + NAD ⇌ H+ + L-glutamate + NADH in the mitochondrion. 1-pyrroline-5-carboxylate dehydrogenase (EC 1.2.1.88), encoded by A0A0L8RIU4_SACEU.
- L-glutamate + oxaloacetate → 2-oxoglutarate + L-aspartate in the mitochondrion. aspartate transaminase (EC 2.6.1.1), encoded by A0A0L8RFL6_SACEU.
- 2-oxoglutarate + L-alanine ⇌ L-glutamate + pyruvate in the mitochondrion. L-alanine transaminase (EC 2.6.1.2), encoded by A0A0L8RF17_SACEU or A0A0L8RNB5_SACEU.
- 2-oxoglutarate + erythro-4-hydroxy-L-glutamic acid → 4-hydroxy-2-oxoglutarate + L-glutamate in the mitochondrion. L-erythro-4-hydroxyglutamate:2-oxoglutarate aminotransferase (EC 2.6.1.1), encoded by A0A0L8RFL6_SACEU.
- 5'-phosphoribosyl-4-(N-succinocarboxamide)-5-aminoimidazole → AICAR + fumarate in the cytoplasm. adenylosuccinate lyase (AICAR) (EC 4.3.2.2), encoded by A0A0L8RFN2_SACEU.
- adenylo-succinate ⇌ AMP + fumarate in the cytoplasm. adenylosuccinate lyase (EC 4.3.2.2), encoded by A0A0L8RFN2_SACEU.
- (N(omega)-L-arginino)succinic acid ⇌ fumarate + L-arginine in the cytoplasm. argininosuccinate lyase (EC 4.3.2.1), encoded by A0A0L8RI93_SACEU or A0A0L8RIS7_SACEU.
- glyoxylate + L-alanine → L-glycine + pyruvate in the cytoplasm. alanine glyoxylate aminotransferase (EC 2.6.1.44), encoded by A0A0L8RKW9_SACEU.
- 1-pyrroline-3-hydroxy-5-carboxylic acid + 2 H2O + NAD ⇌ erythro-4-hydroxy-L-glutamic acid + H+ + NADH in the mitochondrion. L-1-pyrroline-3-hydroxy-5-carboxylate dehydrogenase (EC 1.2.1.88), encoded by A0A0L8RIU4_SACEU.
- H2O + L-4-hydroxyglutamic semialdehyde + NAD ⇌ erythro-4-hydroxy-L-glutamic acid + 2 H+ + NADH in the mitochondrion. L-4-hydroxyglutamate semialdehyde dehydrogenase (EC 1.2.1.88), encoded by A0A0L8RIU4_SACEU.
- 2-oxoglutarate + gamma-aminobutyrate → L-glutamate + succinic semialdehyde in the cytoplasm. 4-aminobutyrate transaminase (EC 2.6.1.19), encoded by A0A0L8RK27_SACEU.
- 2-oxoglutarate + L-aspartate ⇌ L-glutamate + oxaloacetate in the cytoplasm. aspartate transaminase (EC 2.6.1.1), encoded by A0A0L8REV9_SACEU or A0A0L8RFL6_SACEU.
- H+ + L-glutamate → CO2 + gamma-aminobutyrate in the cytoplasm. glutamate decarboxylase (EC 4.1.1.15), encoded by A0A0L8RDR3_SACEU.
- H2O + L-glutamate + NAD → 2-oxoglutarate + ammonium + H+ + NADH in the cytoplasm. glutamate dehydrogenase (NAD) (EC 1.4.1.2), encoded by A0A0L8RL68_SACEU.
- 2-oxoglutarate + ammonium + H+ + NADPH → H2O + L-glutamate + NADP(+) in the cytoplasm. glutamate dehydrogenase (NADP) (EC 1.4.1.4), encoded by A0A0L8RPC4_SACEU or A0A0L8RPC4_SACEU.
- ammonium + ATP + L-glutamate → ADP + H+ + L-glutamine + phosphate in the cytoplasm. glutamine synthetase (EC 6.3.1.2), encoded by A0A0L8RA64_SACEU.
- ATP + H2O + L-aspartate + L-glutamine → AMP + diphosphate + H+ + L-asparagine + L-glutamate in the cytoplasm. asparagine synthase (glutamine-hydrolysing) (EC 6.3.5.4), encoded by A0A0L8RJD0_SACEU or A0A0L8RJD0_SACEU.
- H2O + L-asparagine → ammonium + L-aspartate in the cytoplasm. L-asparaginase (EC 3.5.1.1), encoded by A0A0L8RPD7_SACEU.
- GTP + IMP + L-aspartate → adenylo-succinate + GDP + 2 H+ + phosphate in the cytoplasm. adenylosuccinate synthase (EC 6.3.4.4), encoded by A0A0L8RC46_SACEU.
- ATP + L-aspartate + L-citrulline ⇌ (N(omega)-L-arginino)succinic acid + AMP + diphosphate + H+ in the cytoplasm. argininosuccinate synthase (EC 6.3.4.5), encoded by A0A0L8RIK0_SACEU.
- carbamoyl phosphate + L-aspartate → H+ + N-carbamoyl-L-aspartate + phosphate in the cytoplasm. aspartate carbamoyltransferase (EC 2.1.3.2, 6.3.5.5), encoded by A0A0L8RGC8_SACEU or A0A0L8RGY9_SACEU.
- 2 ATP + bicarbonate + H2O + L-glutamine → 2 ADP + carbamoyl phosphate + 2 H+ + L-glutamate + phosphate in the cytoplasm. carbamoyl-phosphate synthase (glutamine-hydrolysing) (EC 2.1.3.2, 6.3.5.5), encoded by (A0A0L8RGC8_SACEU and A0A0L8RBN7_SACEU) or (A0A0L8RGY9_SACEU and A0A0L8RBN7_SACEU).
- 2-oxoglutarate + H+ + L-glutamine + NADH → 2 L-glutamate + NAD in the cytoplasm. glutamate synthase (NADH2) (EC 1.4.1.14), encoded by A0A0L8RLA5_SACEU.
- D-fructose 6-phosphate + L-glutamine → alpha-D-glucosamine 6-phosphate + L-glutamate in the cytoplasm. glutamine-fructose-6-phosphate transaminase (EC 2.6.1.16), encoded by A0A0L8RFS6_SACEU or A0A0L8RD89_SACEU.
- H2O + L-glutamine + PRPP → 5-phosphoribosylamine + diphosphate + L-glutamate in the cytoplasm. phosphoribosylpyrophosphate amidotransferase (EC 2.4.2.14), encoded by A0A0L8RDX6_SACEU.
- H2O + NADP(+) + succinic semialdehyde → 2 H+ + NADPH + succinate in the cytoplasm. succinate-semialdehyde dehydrogenase (NADP) (EC 1.2.1.16), encoded by A0A0L8RMS0_SACEU.
- 2-oxoglutarate + erythro-4-hydroxy-L-glutamic acid → 4-hydroxy-2-oxoglutarate + L-glutamate in the cytoplasm. L-erythro-4-hydroxyglutamate:2-oxoglutarate aminotransferase (EC 2.6.1.1), encoded by A0A0L8REV9_SACEU.
- 2-oxoglutarate + L-aspartate ⇌ L-glutamate + oxaloacetate in the peroxisome. aspartate transaminase (EC 2.6.1.1), encoded by A0A0L8REV9_SACEU.
- 3-(4-hydroxyphenyl)pyruvate + L-glutamate → 2-oxoglutarate + L-tyrosine in the peroxisome. tyrosine transaminase (EC 2.6.1.1), encoded by A0A0L8REV9_SACEU.
- 2-oxoglutarate + erythro-4-hydroxy-L-glutamic acid → 4-hydroxy-2-oxoglutarate + L-glutamate in the peroxisome. L-erythro-4-hydroxyglutamate:2-oxoglutarate aminotransferase (EC 2.6.1.1), encoded by A0A0L8REV9_SACEU.